Organism: Arabidopsis thaliana
Source: MapMan bin assignment (PLAZA 5.0)

Membrane CF0 subcomplex (4):
- atpF (ATP synthase CF0 B subunit)
- atpH (ATP synthase CF0 C subunit)
- atpI (ATP synthase CF0 A subunit)
- PDE334 (ATPase, F0 complex, subunit B/B', bacterial/chloroplast)

Peripheral CF1 subcomplex (6):
- atpA (ATP synthase CF1 alpha subunit)
- ATPD (F-type H+-transporting ATPase subunit delta)
- ATPC2 (ATPase, F1 complex, gamma subunit protein)
- ATPC1 (ATPase, F1 complex, gamma subunit protein)
- atpB (ATP synthase CF1 beta subunit)
- atpE (ATP synthase CF1 epsilon subunit)

Assembly (3):
- AT2G21385 (uncharacterized protein)
- AT2G31040 (ATP synthase protein I-like protein)
- AT3G29185 (glutamate NMDA receptor subunit epsilon-1, putative (DUF3598))

MapMan bin: Photosynthesis > photophosphorylation > ATP synthase complex
Identifier: 1.1.9
Parent bin: Photosynthesis > photophosphorylation
Child terms with annotated genes: Photosynthesis > photophosphorylation > ATP synthase complex > membrane CF0 subcomplex (4); Photosynthesis > photophosphorylation > ATP synthase complex > peripheral CF1 subcomplex (6); Photosynthesis > photophosphorylation > ATP synthase complex > assembly (3)
